CDP-diacylglycerol biosynthesis in Salarias fasciatus

Class: Phospholipid metabolism. Proteins placed by automatic annotation (unreviewed entries).

Sub-pathway: CDP-diacylglycerol from sn-glycerol 3-phosphate
Step 1 of 3: glycerol-3-phosphate 1-O-acyltransferase (EC 2.3.1.15). Genes: gpam (A0A672FPJ5)
  sn-glycerol 3-phosphate + an acyl-CoA = a 1-acyl-sn-glycero-3-phosphate + CoA [RHEA:15325]
  sn-glycerol 3-phosphate + hexadecanoyl-CoA = 1-hexadecanoyl-sn-glycero-3-phosphate + CoA [RHEA:35723]
  sn-glycerol 3-phosphate + (9Z)-octadecenoyl-CoA = 1-(9Z-octadecenoyl)-sn-glycero-3-phosphate + CoA [RHEA:37199]
  dodecanoyl-CoA + sn-glycerol 3-phosphate = 1-dodecanoyl-sn-glycerol 3-phosphate + CoA [RHEA:35727]
  (9Z,12Z)-octadecadienoyl-CoA + sn-glycerol 3-phosphate = 1-(9Z,12Z)-octadecadienoyl-sn-glycero-3-phosphate + CoA [RHEA:37203]
  sn-glycerol 3-phosphate + octadecanoyl-CoA = 1-octadecanoyl-sn-glycero-3-phosphate + CoA [RHEA:37195]
  1-acyl-sn-glycero-3-phospho-(1'-sn-glycerol) + an acyl-CoA = a 1,2-diacyl-sn-glycero-3-phospho-(1'-sn-glycerol) + CoA [RHEA:33203]
Step 1 of 3: glycerol-3-phosphate 1-O-acyltransferase (EC 2.3.1.15). Genes: gpam (A0A672FUL9)
  sn-glycerol 3-phosphate + an acyl-CoA = a 1-acyl-sn-glycero-3-phosphate + CoA [RHEA:15325]
  sn-glycerol 3-phosphate + hexadecanoyl-CoA = 1-hexadecanoyl-sn-glycero-3-phosphate + CoA [RHEA:35723]
  sn-glycerol 3-phosphate + (9Z)-octadecenoyl-CoA = 1-(9Z-octadecenoyl)-sn-glycero-3-phosphate + CoA [RHEA:37199]
  (9Z,12Z)-octadecadienoyl-CoA + sn-glycerol 3-phosphate = 1-(9Z,12Z)-octadecadienoyl-sn-glycero-3-phosphate + CoA [RHEA:37203]
  dodecanoyl-CoA + sn-glycerol 3-phosphate = 1-dodecanoyl-sn-glycerol 3-phosphate + CoA [RHEA:35727]
  sn-glycerol 3-phosphate + octadecanoyl-CoA = 1-octadecanoyl-sn-glycero-3-phosphate + CoA [RHEA:37195]
  1-acyl-sn-glycero-3-phospho-(1'-sn-glycerol) + an acyl-CoA = a 1,2-diacyl-sn-glycero-3-phospho-(1'-sn-glycerol) + CoA [RHEA:33203]
Step 3 of 3: phosphatidate cytidylyltransferase (EC 2.7.7.41). Genes: tamm41 (A0A672FJC2)
  a 1,2-diacyl-sn-glycero-3-phosphate + CTP + H(+) = a CDP-1,2-diacyl-sn-glycerol + diphosphate [RHEA:16229]
Step 3 of 3: phosphatidate cytidylyltransferase (EC 2.7.7.41). Genes: cds1 (A0A672HU55)
  a 1,2-diacyl-sn-glycero-3-phosphate + CTP + H(+) = a CDP-1,2-diacyl-sn-glycerol + diphosphate [RHEA:16229]
  1-octadecanoyl-2-(5Z,8Z,11Z,14Z-eicosatetraenoyl)-sn-glycero-3-phosphate + CTP + H(+) = 1-octadecanoyl-2-(5Z,8Z,11Z,14Z-eicosatetraenoyl)-sn-glycero-3-cytidine-5'-diphosphate + diphosphate [RHEA:45648]
  1,2-di-(5Z,8Z,11Z,14Z)-eicosatetraenoyl-sn-glycero-3-phosphate + CTP + H(+) = 1,2-di-(5Z,8Z,11Z,14Z-eicosatetraenoyl)-sn-glycero-3-cytidine-5'-diphosphate + diphosphate [RHEA:45656]
  1,2-di-(9Z-octadecenoyl)-sn-glycero-3-phosphate + CTP + H(+) = 1,2-di-(9Z-octadecenoyl)-sn-glycero-3-cytidine-5'-diphosphate + diphosphate [RHEA:45676]
  1-octadecanoyl-2-(9Z,12Z-octadecadienoyl)-sn-glycero-3-phosphate + CTP + H(+) = 1-octadecanoyl-2-(9Z,12Z-octadecadienoyl)-sn-glycero-3-cytidine-5'-diphosphate + diphosphate [RHEA:45660]
  1,2-di-(9Z,12Z-octadecadienoyl)-sn-glycero-3-phosphate + CTP + H(+) = 1,2-di-(9Z,12Z-octadecadienoyl)-sn-glycero-3-cytidine-5'-diphosphate + diphosphate [RHEA:45672]
  1-octadecanoyl-2-(4Z,7Z,10Z,13Z,16Z,19Z-docosahexaenoyl)-sn-glycero-3-phosphate + CTP + H(+) = 1-octadecanoyl-2-(4Z,7Z,10Z,13Z,16Z,19Z-docosahexaenoyl)-sn-glycero-3-cytidine-5'-diphosphate + diphosphate [RHEA:45668]
  1-octadecanoyl-2-(9Z-octadecenoyl)-sn-glycero-3-phosphate + CTP + H(+) = 1-octadecanoyl-2-(9Z-octadecenoyl)-sn-glycero-3-cytidine-5'-diphosphate + diphosphate [RHEA:45664]
  1-hexadecanoyl-2-(5Z,8Z,11Z,14Z-eicosatetraenoyl)-sn-glycero-3-phosphate + CTP + H(+) = 1-hexadecanoyl-2-(5Z,8Z,11Z,14Z-eicosatetraenoyl)-sn-glycero-3-cytidine-5'-diphosphate + diphosphate [RHEA:45652]
Step 3 of 3: phosphatidate cytidylyltransferase (EC 2.7.7.41). Genes: cds1 (A0A672HTX9)
  a 1,2-diacyl-sn-glycero-3-phosphate + CTP + H(+) = a CDP-1,2-diacyl-sn-glycerol + diphosphate [RHEA:16229]
  1-octadecanoyl-2-(5Z,8Z,11Z,14Z-eicosatetraenoyl)-sn-glycero-3-phosphate + CTP + H(+) = 1-octadecanoyl-2-(5Z,8Z,11Z,14Z-eicosatetraenoyl)-sn-glycero-3-cytidine-5'-diphosphate + diphosphate [RHEA:45648]
  1,2-di-(9Z,12Z-octadecadienoyl)-sn-glycero-3-phosphate + CTP + H(+) = 1,2-di-(9Z,12Z-octadecadienoyl)-sn-glycero-3-cytidine-5'-diphosphate + diphosphate [RHEA:45672]
  1-octadecanoyl-2-(9Z,12Z-octadecadienoyl)-sn-glycero-3-phosphate + CTP + H(+) = 1-octadecanoyl-2-(9Z,12Z-octadecadienoyl)-sn-glycero-3-cytidine-5'-diphosphate + diphosphate [RHEA:45660]
  1,2-di-(5Z,8Z,11Z,14Z)-eicosatetraenoyl-sn-glycero-3-phosphate + CTP + H(+) = 1,2-di-(5Z,8Z,11Z,14Z-eicosatetraenoyl)-sn-glycero-3-cytidine-5'-diphosphate + diphosphate [RHEA:45656]
  1-octadecanoyl-2-(4Z,7Z,10Z,13Z,16Z,19Z-docosahexaenoyl)-sn-glycero-3-phosphate + CTP + H(+) = 1-octadecanoyl-2-(4Z,7Z,10Z,13Z,16Z,19Z-docosahexaenoyl)-sn-glycero-3-cytidine-5'-diphosphate + diphosphate [RHEA:45668]
  1-hexadecanoyl-2-(5Z,8Z,11Z,14Z-eicosatetraenoyl)-sn-glycero-3-phosphate + CTP + H(+) = 1-hexadecanoyl-2-(5Z,8Z,11Z,14Z-eicosatetraenoyl)-sn-glycero-3-cytidine-5'-diphosphate + diphosphate [RHEA:45652]
  1,2-di-(9Z-octadecenoyl)-sn-glycero-3-phosphate + CTP + H(+) = 1,2-di-(9Z-octadecenoyl)-sn-glycero-3-cytidine-5'-diphosphate + diphosphate [RHEA:45676]
  1-octadecanoyl-2-(9Z-octadecenoyl)-sn-glycero-3-phosphate + CTP + H(+) = 1-octadecanoyl-2-(9Z-octadecenoyl)-sn-glycero-3-cytidine-5'-diphosphate + diphosphate [RHEA:45664]
Step 3 of 3: phosphatidate cytidylyltransferase (EC 2.7.7.41). Genes: cds2 (A0A672GVF1)
  a 1,2-diacyl-sn-glycero-3-phosphate + CTP + H(+) = a CDP-1,2-diacyl-sn-glycerol + diphosphate [RHEA:16229]
  1-hexadecanoyl-2-(5Z,8Z,11Z,14Z-eicosatetraenoyl)-sn-glycero-3-phosphate + CTP + H(+) = 1-hexadecanoyl-2-(5Z,8Z,11Z,14Z-eicosatetraenoyl)-sn-glycero-3-cytidine-5'-diphosphate + diphosphate [RHEA:45652]
  1-octadecanoyl-2-(4Z,7Z,10Z,13Z,16Z,19Z-docosahexaenoyl)-sn-glycero-3-phosphate + CTP + H(+) = 1-octadecanoyl-2-(4Z,7Z,10Z,13Z,16Z,19Z-docosahexaenoyl)-sn-glycero-3-cytidine-5'-diphosphate + diphosphate [RHEA:45668]
  1-octadecanoyl-2-(5Z,8Z,11Z,14Z-eicosatetraenoyl)-sn-glycero-3-phosphate + CTP + H(+) = 1-octadecanoyl-2-(5Z,8Z,11Z,14Z-eicosatetraenoyl)-sn-glycero-3-cytidine-5'-diphosphate + diphosphate [RHEA:45648]
  1,2-di-(9Z,12Z-octadecadienoyl)-sn-glycero-3-phosphate + CTP + H(+) = 1,2-di-(9Z,12Z-octadecadienoyl)-sn-glycero-3-cytidine-5'-diphosphate + diphosphate [RHEA:45672]
  1-octadecanoyl-2-(9Z-octadecenoyl)-sn-glycero-3-phosphate + CTP + H(+) = 1-octadecanoyl-2-(9Z-octadecenoyl)-sn-glycero-3-cytidine-5'-diphosphate + diphosphate [RHEA:45664]
  1-octadecanoyl-2-(9Z,12Z-octadecadienoyl)-sn-glycero-3-phosphate + CTP + H(+) = 1-octadecanoyl-2-(9Z,12Z-octadecadienoyl)-sn-glycero-3-cytidine-5'-diphosphate + diphosphate [RHEA:45660]
  1,2-di-(9Z-octadecenoyl)-sn-glycero-3-phosphate + CTP + H(+) = 1,2-di-(9Z-octadecenoyl)-sn-glycero-3-cytidine-5'-diphosphate + diphosphate [RHEA:45676]
  1,2-di-(5Z,8Z,11Z,14Z)-eicosatetraenoyl-sn-glycero-3-phosphate + CTP + H(+) = 1,2-di-(5Z,8Z,11Z,14Z-eicosatetraenoyl)-sn-glycero-3-cytidine-5'-diphosphate + diphosphate [RHEA:45656]
Step 3 of 3: phosphatidate cytidylyltransferase (EC 2.7.7.41). Genes: cds1 (A0A672HTW5)
  a 1,2-diacyl-sn-glycero-3-phosphate + CTP + H(+) = a CDP-1,2-diacyl-sn-glycerol + diphosphate [RHEA:16229]
  1-hexadecanoyl-2-(5Z,8Z,11Z,14Z-eicosatetraenoyl)-sn-glycero-3-phosphate + CTP + H(+) = 1-hexadecanoyl-2-(5Z,8Z,11Z,14Z-eicosatetraenoyl)-sn-glycero-3-cytidine-5'-diphosphate + diphosphate [RHEA:45652]
  1-octadecanoyl-2-(4Z,7Z,10Z,13Z,16Z,19Z-docosahexaenoyl)-sn-glycero-3-phosphate + CTP + H(+) = 1-octadecanoyl-2-(4Z,7Z,10Z,13Z,16Z,19Z-docosahexaenoyl)-sn-glycero-3-cytidine-5'-diphosphate + diphosphate [RHEA:45668]
  1,2-di-(9Z-octadecenoyl)-sn-glycero-3-phosphate + CTP + H(+) = 1,2-di-(9Z-octadecenoyl)-sn-glycero-3-cytidine-5'-diphosphate + diphosphate [RHEA:45676]
  1-octadecanoyl-2-(5Z,8Z,11Z,14Z-eicosatetraenoyl)-sn-glycero-3-phosphate + CTP + H(+) = 1-octadecanoyl-2-(5Z,8Z,11Z,14Z-eicosatetraenoyl)-sn-glycero-3-cytidine-5'-diphosphate + diphosphate [RHEA:45648]
  1-octadecanoyl-2-(9Z,12Z-octadecadienoyl)-sn-glycero-3-phosphate + CTP + H(+) = 1-octadecanoyl-2-(9Z,12Z-octadecadienoyl)-sn-glycero-3-cytidine-5'-diphosphate + diphosphate [RHEA:45660]
  1-octadecanoyl-2-(9Z-octadecenoyl)-sn-glycero-3-phosphate + CTP + H(+) = 1-octadecanoyl-2-(9Z-octadecenoyl)-sn-glycero-3-cytidine-5'-diphosphate + diphosphate [RHEA:45664]
  1,2-di-(5Z,8Z,11Z,14Z)-eicosatetraenoyl-sn-glycero-3-phosphate + CTP + H(+) = 1,2-di-(5Z,8Z,11Z,14Z-eicosatetraenoyl)-sn-glycero-3-cytidine-5'-diphosphate + diphosphate [RHEA:45656]
  1,2-di-(9Z,12Z-octadecadienoyl)-sn-glycero-3-phosphate + CTP + H(+) = 1,2-di-(9Z,12Z-octadecadienoyl)-sn-glycero-3-cytidine-5'-diphosphate + diphosphate [RHEA:45672]
Step 3 of 3: phosphatidate cytidylyltransferase (EC 2.7.7.41). Genes: cds2 (A0A672GV25), cds1 (A0A672HT01)
  a 1,2-diacyl-sn-glycero-3-phosphate + CTP + H(+) = a CDP-1,2-diacyl-sn-glycerol + diphosphate [RHEA:16229]
  1,2-di-(5Z,8Z,11Z,14Z)-eicosatetraenoyl-sn-glycero-3-phosphate + CTP + H(+) = 1,2-di-(5Z,8Z,11Z,14Z-eicosatetraenoyl)-sn-glycero-3-cytidine-5'-diphosphate + diphosphate [RHEA:45656]
  1-octadecanoyl-2-(5Z,8Z,11Z,14Z-eicosatetraenoyl)-sn-glycero-3-phosphate + CTP + H(+) = 1-octadecanoyl-2-(5Z,8Z,11Z,14Z-eicosatetraenoyl)-sn-glycero-3-cytidine-5'-diphosphate + diphosphate [RHEA:45648]
  1-octadecanoyl-2-(9Z-octadecenoyl)-sn-glycero-3-phosphate + CTP + H(+) = 1-octadecanoyl-2-(9Z-octadecenoyl)-sn-glycero-3-cytidine-5'-diphosphate + diphosphate [RHEA:45664]
  1-hexadecanoyl-2-(5Z,8Z,11Z,14Z-eicosatetraenoyl)-sn-glycero-3-phosphate + CTP + H(+) = 1-hexadecanoyl-2-(5Z,8Z,11Z,14Z-eicosatetraenoyl)-sn-glycero-3-cytidine-5'-diphosphate + diphosphate [RHEA:45652]
  1-octadecanoyl-2-(4Z,7Z,10Z,13Z,16Z,19Z-docosahexaenoyl)-sn-glycero-3-phosphate + CTP + H(+) = 1-octadecanoyl-2-(4Z,7Z,10Z,13Z,16Z,19Z-docosahexaenoyl)-sn-glycero-3-cytidine-5'-diphosphate + diphosphate [RHEA:45668]
  1,2-di-(9Z,12Z-octadecadienoyl)-sn-glycero-3-phosphate + CTP + H(+) = 1,2-di-(9Z,12Z-octadecadienoyl)-sn-glycero-3-cytidine-5'-diphosphate + diphosphate [RHEA:45672]
  1-octadecanoyl-2-(9Z,12Z-octadecadienoyl)-sn-glycero-3-phosphate + CTP + H(+) = 1-octadecanoyl-2-(9Z,12Z-octadecadienoyl)-sn-glycero-3-cytidine-5'-diphosphate + diphosphate [RHEA:45660]
  1,2-di-(9Z-octadecenoyl)-sn-glycero-3-phosphate + CTP + H(+) = 1,2-di-(9Z-octadecenoyl)-sn-glycero-3-cytidine-5'-diphosphate + diphosphate [RHEA:45676]
Step 3 of 3: phosphatidate cytidylyltransferase (EC 2.7.7.41). Genes: cds2 (A0A672GVH6)
  a 1,2-diacyl-sn-glycero-3-phosphate + CTP + H(+) = a CDP-1,2-diacyl-sn-glycerol + diphosphate [RHEA:16229]
  1,2-di-(5Z,8Z,11Z,14Z)-eicosatetraenoyl-sn-glycero-3-phosphate + CTP + H(+) = 1,2-di-(5Z,8Z,11Z,14Z-eicosatetraenoyl)-sn-glycero-3-cytidine-5'-diphosphate + diphosphate [RHEA:45656]
  1-octadecanoyl-2-(9Z,12Z-octadecadienoyl)-sn-glycero-3-phosphate + CTP + H(+) = 1-octadecanoyl-2-(9Z,12Z-octadecadienoyl)-sn-glycero-3-cytidine-5'-diphosphate + diphosphate [RHEA:45660]
  1,2-di-(9Z,12Z-octadecadienoyl)-sn-glycero-3-phosphate + CTP + H(+) = 1,2-di-(9Z,12Z-octadecadienoyl)-sn-glycero-3-cytidine-5'-diphosphate + diphosphate [RHEA:45672]
  1-octadecanoyl-2-(9Z-octadecenoyl)-sn-glycero-3-phosphate + CTP + H(+) = 1-octadecanoyl-2-(9Z-octadecenoyl)-sn-glycero-3-cytidine-5'-diphosphate + diphosphate [RHEA:45664]
  1,2-di-(9Z-octadecenoyl)-sn-glycero-3-phosphate + CTP + H(+) = 1,2-di-(9Z-octadecenoyl)-sn-glycero-3-cytidine-5'-diphosphate + diphosphate [RHEA:45676]
  1-octadecanoyl-2-(5Z,8Z,11Z,14Z-eicosatetraenoyl)-sn-glycero-3-phosphate + CTP + H(+) = 1-octadecanoyl-2-(5Z,8Z,11Z,14Z-eicosatetraenoyl)-sn-glycero-3-cytidine-5'-diphosphate + diphosphate [RHEA:45648]
  1-hexadecanoyl-2-(5Z,8Z,11Z,14Z-eicosatetraenoyl)-sn-glycero-3-phosphate + CTP + H(+) = 1-hexadecanoyl-2-(5Z,8Z,11Z,14Z-eicosatetraenoyl)-sn-glycero-3-cytidine-5'-diphosphate + diphosphate [RHEA:45652]
  1-octadecanoyl-2-(4Z,7Z,10Z,13Z,16Z,19Z-docosahexaenoyl)-sn-glycero-3-phosphate + CTP + H(+) = 1-octadecanoyl-2-(4Z,7Z,10Z,13Z,16Z,19Z-docosahexaenoyl)-sn-glycero-3-cytidine-5'-diphosphate + diphosphate [RHEA:45668]
Step 3 of 3: phosphatidate cytidylyltransferase (EC 2.7.7.41). Genes: cds2 (A0A672GE94)
  a 1,2-diacyl-sn-glycero-3-phosphate + CTP + H(+) = a CDP-1,2-diacyl-sn-glycerol + diphosphate [RHEA:16229]
  1-octadecanoyl-2-(9Z,12Z-octadecadienoyl)-sn-glycero-3-phosphate + CTP + H(+) = 1-octadecanoyl-2-(9Z,12Z-octadecadienoyl)-sn-glycero-3-cytidine-5'-diphosphate + diphosphate [RHEA:45660]
  1-octadecanoyl-2-(5Z,8Z,11Z,14Z-eicosatetraenoyl)-sn-glycero-3-phosphate + CTP + H(+) = 1-octadecanoyl-2-(5Z,8Z,11Z,14Z-eicosatetraenoyl)-sn-glycero-3-cytidine-5'-diphosphate + diphosphate [RHEA:45648]
  1,2-di-(9Z-octadecenoyl)-sn-glycero-3-phosphate + CTP + H(+) = 1,2-di-(9Z-octadecenoyl)-sn-glycero-3-cytidine-5'-diphosphate + diphosphate [RHEA:45676]
  1-octadecanoyl-2-(9Z-octadecenoyl)-sn-glycero-3-phosphate + CTP + H(+) = 1-octadecanoyl-2-(9Z-octadecenoyl)-sn-glycero-3-cytidine-5'-diphosphate + diphosphate [RHEA:45664]
  1-hexadecanoyl-2-(5Z,8Z,11Z,14Z-eicosatetraenoyl)-sn-glycero-3-phosphate + CTP + H(+) = 1-hexadecanoyl-2-(5Z,8Z,11Z,14Z-eicosatetraenoyl)-sn-glycero-3-cytidine-5'-diphosphate + diphosphate [RHEA:45652]
  1,2-di-(9Z,12Z-octadecadienoyl)-sn-glycero-3-phosphate + CTP + H(+) = 1,2-di-(9Z,12Z-octadecadienoyl)-sn-glycero-3-cytidine-5'-diphosphate + diphosphate [RHEA:45672]
  1,2-di-(5Z,8Z,11Z,14Z)-eicosatetraenoyl-sn-glycero-3-phosphate + CTP + H(+) = 1,2-di-(5Z,8Z,11Z,14Z-eicosatetraenoyl)-sn-glycero-3-cytidine-5'-diphosphate + diphosphate [RHEA:45656]
  1-octadecanoyl-2-(4Z,7Z,10Z,13Z,16Z,19Z-docosahexaenoyl)-sn-glycero-3-phosphate + CTP + H(+) = 1-octadecanoyl-2-(4Z,7Z,10Z,13Z,16Z,19Z-docosahexaenoyl)-sn-glycero-3-cytidine-5'-diphosphate + diphosphate [RHEA:45668]
Step 3 of 3: phosphatidate cytidylyltransferase (EC 2.7.7.41). Genes: cds1 (A0A672HTQ0)
  a 1,2-diacyl-sn-glycero-3-phosphate + CTP + H(+) = a CDP-1,2-diacyl-sn-glycerol + diphosphate [RHEA:16229]
  1-octadecanoyl-2-(9Z,12Z-octadecadienoyl)-sn-glycero-3-phosphate + CTP + H(+) = 1-octadecanoyl-2-(9Z,12Z-octadecadienoyl)-sn-glycero-3-cytidine-5'-diphosphate + diphosphate [RHEA:45660]
  1,2-di-(5Z,8Z,11Z,14Z)-eicosatetraenoyl-sn-glycero-3-phosphate + CTP + H(+) = 1,2-di-(5Z,8Z,11Z,14Z-eicosatetraenoyl)-sn-glycero-3-cytidine-5'-diphosphate + diphosphate [RHEA:45656]
  1-octadecanoyl-2-(9Z-octadecenoyl)-sn-glycero-3-phosphate + CTP + H(+) = 1-octadecanoyl-2-(9Z-octadecenoyl)-sn-glycero-3-cytidine-5'-diphosphate + diphosphate [RHEA:45664]
  1-octadecanoyl-2-(5Z,8Z,11Z,14Z-eicosatetraenoyl)-sn-glycero-3-phosphate + CTP + H(+) = 1-octadecanoyl-2-(5Z,8Z,11Z,14Z-eicosatetraenoyl)-sn-glycero-3-cytidine-5'-diphosphate + diphosphate [RHEA:45648]
  1,2-di-(9Z,12Z-octadecadienoyl)-sn-glycero-3-phosphate + CTP + H(+) = 1,2-di-(9Z,12Z-octadecadienoyl)-sn-glycero-3-cytidine-5'-diphosphate + diphosphate [RHEA:45672]
  1,2-di-(9Z-octadecenoyl)-sn-glycero-3-phosphate + CTP + H(+) = 1,2-di-(9Z-octadecenoyl)-sn-glycero-3-cytidine-5'-diphosphate + diphosphate [RHEA:45676]
  1-octadecanoyl-2-(4Z,7Z,10Z,13Z,16Z,19Z-docosahexaenoyl)-sn-glycero-3-phosphate + CTP + H(+) = 1-octadecanoyl-2-(4Z,7Z,10Z,13Z,16Z,19Z-docosahexaenoyl)-sn-glycero-3-cytidine-5'-diphosphate + diphosphate [RHEA:45668]
  1-hexadecanoyl-2-(5Z,8Z,11Z,14Z-eicosatetraenoyl)-sn-glycero-3-phosphate + CTP + H(+) = 1-hexadecanoyl-2-(5Z,8Z,11Z,14Z-eicosatetraenoyl)-sn-glycero-3-cytidine-5'-diphosphate + diphosphate [RHEA:45652]
Step 3 of 3: phosphatidate cytidylyltransferase (EC 2.7.7.41). Genes: cds1 (A0A672HU10)
  a 1,2-diacyl-sn-glycero-3-phosphate + CTP + H(+) = a CDP-1,2-diacyl-sn-glycerol + diphosphate [RHEA:16229]
  1-octadecanoyl-2-(9Z-octadecenoyl)-sn-glycero-3-phosphate + CTP + H(+) = 1-octadecanoyl-2-(9Z-octadecenoyl)-sn-glycero-3-cytidine-5'-diphosphate + diphosphate [RHEA:45664]
  1-octadecanoyl-2-(5Z,8Z,11Z,14Z-eicosatetraenoyl)-sn-glycero-3-phosphate + CTP + H(+) = 1-octadecanoyl-2-(5Z,8Z,11Z,14Z-eicosatetraenoyl)-sn-glycero-3-cytidine-5'-diphosphate + diphosphate [RHEA:45648]
  1,2-di-(9Z,12Z-octadecadienoyl)-sn-glycero-3-phosphate + CTP + H(+) = 1,2-di-(9Z,12Z-octadecadienoyl)-sn-glycero-3-cytidine-5'-diphosphate + diphosphate [RHEA:45672]
  1-hexadecanoyl-2-(5Z,8Z,11Z,14Z-eicosatetraenoyl)-sn-glycero-3-phosphate + CTP + H(+) = 1-hexadecanoyl-2-(5Z,8Z,11Z,14Z-eicosatetraenoyl)-sn-glycero-3-cytidine-5'-diphosphate + diphosphate [RHEA:45652]
  1-octadecanoyl-2-(4Z,7Z,10Z,13Z,16Z,19Z-docosahexaenoyl)-sn-glycero-3-phosphate + CTP + H(+) = 1-octadecanoyl-2-(4Z,7Z,10Z,13Z,16Z,19Z-docosahexaenoyl)-sn-glycero-3-cytidine-5'-diphosphate + diphosphate [RHEA:45668]
  1-octadecanoyl-2-(9Z,12Z-octadecadienoyl)-sn-glycero-3-phosphate + CTP + H(+) = 1-octadecanoyl-2-(9Z,12Z-octadecadienoyl)-sn-glycero-3-cytidine-5'-diphosphate + diphosphate [RHEA:45660]
  1,2-di-(9Z-octadecenoyl)-sn-glycero-3-phosphate + CTP + H(+) = 1,2-di-(9Z-octadecenoyl)-sn-glycero-3-cytidine-5'-diphosphate + diphosphate [RHEA:45676]
  1,2-di-(5Z,8Z,11Z,14Z)-eicosatetraenoyl-sn-glycero-3-phosphate + CTP + H(+) = 1,2-di-(5Z,8Z,11Z,14Z-eicosatetraenoyl)-sn-glycero-3-cytidine-5'-diphosphate + diphosphate [RHEA:45656]
Step 3 of 3: phosphatidate cytidylyltransferase (EC 2.7.7.41). Genes: cds1 (A0A672HU86)
  a 1,2-diacyl-sn-glycero-3-phosphate + CTP + H(+) = a CDP-1,2-diacyl-sn-glycerol + diphosphate [RHEA:16229]
  1-octadecanoyl-2-(9Z-octadecenoyl)-sn-glycero-3-phosphate + CTP + H(+) = 1-octadecanoyl-2-(9Z-octadecenoyl)-sn-glycero-3-cytidine-5'-diphosphate + diphosphate [RHEA:45664]
  1,2-di-(9Z,12Z-octadecadienoyl)-sn-glycero-3-phosphate + CTP + H(+) = 1,2-di-(9Z,12Z-octadecadienoyl)-sn-glycero-3-cytidine-5'-diphosphate + diphosphate [RHEA:45672]
  1-octadecanoyl-2-(5Z,8Z,11Z,14Z-eicosatetraenoyl)-sn-glycero-3-phosphate + CTP + H(+) = 1-octadecanoyl-2-(5Z,8Z,11Z,14Z-eicosatetraenoyl)-sn-glycero-3-cytidine-5'-diphosphate + diphosphate [RHEA:45648]
  1-octadecanoyl-2-(9Z,12Z-octadecadienoyl)-sn-glycero-3-phosphate + CTP + H(+) = 1-octadecanoyl-2-(9Z,12Z-octadecadienoyl)-sn-glycero-3-cytidine-5'-diphosphate + diphosphate [RHEA:45660]
  1,2-di-(5Z,8Z,11Z,14Z)-eicosatetraenoyl-sn-glycero-3-phosphate + CTP + H(+) = 1,2-di-(5Z,8Z,11Z,14Z-eicosatetraenoyl)-sn-glycero-3-cytidine-5'-diphosphate + diphosphate [RHEA:45656]
  1-octadecanoyl-2-(4Z,7Z,10Z,13Z,16Z,19Z-docosahexaenoyl)-sn-glycero-3-phosphate + CTP + H(+) = 1-octadecanoyl-2-(4Z,7Z,10Z,13Z,16Z,19Z-docosahexaenoyl)-sn-glycero-3-cytidine-5'-diphosphate + diphosphate [RHEA:45668]
  1-hexadecanoyl-2-(5Z,8Z,11Z,14Z-eicosatetraenoyl)-sn-glycero-3-phosphate + CTP + H(+) = 1-hexadecanoyl-2-(5Z,8Z,11Z,14Z-eicosatetraenoyl)-sn-glycero-3-cytidine-5'-diphosphate + diphosphate [RHEA:45652]
  1,2-di-(9Z-octadecenoyl)-sn-glycero-3-phosphate + CTP + H(+) = 1,2-di-(9Z-octadecenoyl)-sn-glycero-3-cytidine-5'-diphosphate + diphosphate [RHEA:45676]
Step 3 of 3: phosphatidate cytidylyltransferase (EC 2.7.7.41). Genes: cds2 (A0A672GEQ3)
  a 1,2-diacyl-sn-glycero-3-phosphate + CTP + H(+) = a CDP-1,2-diacyl-sn-glycerol + diphosphate [RHEA:16229]
  1-octadecanoyl-2-(9Z-octadecenoyl)-sn-glycero-3-phosphate + CTP + H(+) = 1-octadecanoyl-2-(9Z-octadecenoyl)-sn-glycero-3-cytidine-5'-diphosphate + diphosphate [RHEA:45664]
  1,2-di-(9Z,12Z-octadecadienoyl)-sn-glycero-3-phosphate + CTP + H(+) = 1,2-di-(9Z,12Z-octadecadienoyl)-sn-glycero-3-cytidine-5'-diphosphate + diphosphate [RHEA:45672]
  1-octadecanoyl-2-(9Z,12Z-octadecadienoyl)-sn-glycero-3-phosphate + CTP + H(+) = 1-octadecanoyl-2-(9Z,12Z-octadecadienoyl)-sn-glycero-3-cytidine-5'-diphosphate + diphosphate [RHEA:45660]
  1,2-di-(5Z,8Z,11Z,14Z)-eicosatetraenoyl-sn-glycero-3-phosphate + CTP + H(+) = 1,2-di-(5Z,8Z,11Z,14Z-eicosatetraenoyl)-sn-glycero-3-cytidine-5'-diphosphate + diphosphate [RHEA:45656]
  1,2-di-(9Z-octadecenoyl)-sn-glycero-3-phosphate + CTP + H(+) = 1,2-di-(9Z-octadecenoyl)-sn-glycero-3-cytidine-5'-diphosphate + diphosphate [RHEA:45676]
  1-octadecanoyl-2-(5Z,8Z,11Z,14Z-eicosatetraenoyl)-sn-glycero-3-phosphate + CTP + H(+) = 1-octadecanoyl-2-(5Z,8Z,11Z,14Z-eicosatetraenoyl)-sn-glycero-3-cytidine-5'-diphosphate + diphosphate [RHEA:45648]
  1-hexadecanoyl-2-(5Z,8Z,11Z,14Z-eicosatetraenoyl)-sn-glycero-3-phosphate + CTP + H(+) = 1-hexadecanoyl-2-(5Z,8Z,11Z,14Z-eicosatetraenoyl)-sn-glycero-3-cytidine-5'-diphosphate + diphosphate [RHEA:45652]
  1-octadecanoyl-2-(4Z,7Z,10Z,13Z,16Z,19Z-docosahexaenoyl)-sn-glycero-3-phosphate + CTP + H(+) = 1-octadecanoyl-2-(4Z,7Z,10Z,13Z,16Z,19Z-docosahexaenoyl)-sn-glycero-3-cytidine-5'-diphosphate + diphosphate [RHEA:45668]
Step 3 of 3: phosphatidate cytidylyltransferase (EC 2.7.7.41). Genes: cds2 (A0A672GEI0)
  a 1,2-diacyl-sn-glycero-3-phosphate + CTP + H(+) = a CDP-1,2-diacyl-sn-glycerol + diphosphate [RHEA:16229]
  1-octadecanoyl-2-(9Z-octadecenoyl)-sn-glycero-3-phosphate + CTP + H(+) = 1-octadecanoyl-2-(9Z-octadecenoyl)-sn-glycero-3-cytidine-5'-diphosphate + diphosphate [RHEA:45664]
  1,2-di-(9Z-octadecenoyl)-sn-glycero-3-phosphate + CTP + H(+) = 1,2-di-(9Z-octadecenoyl)-sn-glycero-3-cytidine-5'-diphosphate + diphosphate [RHEA:45676]
  1,2-di-(5Z,8Z,11Z,14Z)-eicosatetraenoyl-sn-glycero-3-phosphate + CTP + H(+) = 1,2-di-(5Z,8Z,11Z,14Z-eicosatetraenoyl)-sn-glycero-3-cytidine-5'-diphosphate + diphosphate [RHEA:45656]
  1,2-di-(9Z,12Z-octadecadienoyl)-sn-glycero-3-phosphate + CTP + H(+) = 1,2-di-(9Z,12Z-octadecadienoyl)-sn-glycero-3-cytidine-5'-diphosphate + diphosphate [RHEA:45672]
  1-octadecanoyl-2-(9Z,12Z-octadecadienoyl)-sn-glycero-3-phosphate + CTP + H(+) = 1-octadecanoyl-2-(9Z,12Z-octadecadienoyl)-sn-glycero-3-cytidine-5'-diphosphate + diphosphate [RHEA:45660]
  1-hexadecanoyl-2-(5Z,8Z,11Z,14Z-eicosatetraenoyl)-sn-glycero-3-phosphate + CTP + H(+) = 1-hexadecanoyl-2-(5Z,8Z,11Z,14Z-eicosatetraenoyl)-sn-glycero-3-cytidine-5'-diphosphate + diphosphate [RHEA:45652]
  1-octadecanoyl-2-(4Z,7Z,10Z,13Z,16Z,19Z-docosahexaenoyl)-sn-glycero-3-phosphate + CTP + H(+) = 1-octadecanoyl-2-(4Z,7Z,10Z,13Z,16Z,19Z-docosahexaenoyl)-sn-glycero-3-cytidine-5'-diphosphate + diphosphate [RHEA:45668]
  1-octadecanoyl-2-(5Z,8Z,11Z,14Z-eicosatetraenoyl)-sn-glycero-3-phosphate + CTP + H(+) = 1-octadecanoyl-2-(5Z,8Z,11Z,14Z-eicosatetraenoyl)-sn-glycero-3-cytidine-5'-diphosphate + diphosphate [RHEA:45648]
Step 3 of 3: phosphatidate cytidylyltransferase (EC 2.7.7.41). Genes: cds1 (A0A672HTM4)
  a 1,2-diacyl-sn-glycero-3-phosphate + CTP + H(+) = a CDP-1,2-diacyl-sn-glycerol + diphosphate [RHEA:16229]
  1,2-di-(9Z,12Z-octadecadienoyl)-sn-glycero-3-phosphate + CTP + H(+) = 1,2-di-(9Z,12Z-octadecadienoyl)-sn-glycero-3-cytidine-5'-diphosphate + diphosphate [RHEA:45672]
  1-octadecanoyl-2-(9Z-octadecenoyl)-sn-glycero-3-phosphate + CTP + H(+) = 1-octadecanoyl-2-(9Z-octadecenoyl)-sn-glycero-3-cytidine-5'-diphosphate + diphosphate [RHEA:45664]
  1-octadecanoyl-2-(9Z,12Z-octadecadienoyl)-sn-glycero-3-phosphate + CTP + H(+) = 1-octadecanoyl-2-(9Z,12Z-octadecadienoyl)-sn-glycero-3-cytidine-5'-diphosphate + diphosphate [RHEA:45660]
  1,2-di-(9Z-octadecenoyl)-sn-glycero-3-phosphate + CTP + H(+) = 1,2-di-(9Z-octadecenoyl)-sn-glycero-3-cytidine-5'-diphosphate + diphosphate [RHEA:45676]
  1,2-di-(5Z,8Z,11Z,14Z)-eicosatetraenoyl-sn-glycero-3-phosphate + CTP + H(+) = 1,2-di-(5Z,8Z,11Z,14Z-eicosatetraenoyl)-sn-glycero-3-cytidine-5'-diphosphate + diphosphate [RHEA:45656]
  1-octadecanoyl-2-(4Z,7Z,10Z,13Z,16Z,19Z-docosahexaenoyl)-sn-glycero-3-phosphate + CTP + H(+) = 1-octadecanoyl-2-(4Z,7Z,10Z,13Z,16Z,19Z-docosahexaenoyl)-sn-glycero-3-cytidine-5'-diphosphate + diphosphate [RHEA:45668]
  1-hexadecanoyl-2-(5Z,8Z,11Z,14Z-eicosatetraenoyl)-sn-glycero-3-phosphate + CTP + H(+) = 1-hexadecanoyl-2-(5Z,8Z,11Z,14Z-eicosatetraenoyl)-sn-glycero-3-cytidine-5'-diphosphate + diphosphate [RHEA:45652]
  1-octadecanoyl-2-(5Z,8Z,11Z,14Z-eicosatetraenoyl)-sn-glycero-3-phosphate + CTP + H(+) = 1-octadecanoyl-2-(5Z,8Z,11Z,14Z-eicosatetraenoyl)-sn-glycero-3-cytidine-5'-diphosphate + diphosphate [RHEA:45648]
Step 3 of 3: phosphatidate cytidylyltransferase (EC 2.7.7.41). Genes: cds2 (A0A672G8T3)
  a 1,2-diacyl-sn-glycero-3-phosphate + CTP + H(+) = a CDP-1,2-diacyl-sn-glycerol + diphosphate [RHEA:16229]
  1,2-di-(9Z-octadecenoyl)-sn-glycero-3-phosphate + CTP + H(+) = 1,2-di-(9Z-octadecenoyl)-sn-glycero-3-cytidine-5'-diphosphate + diphosphate [RHEA:45676]
  1-hexadecanoyl-2-(5Z,8Z,11Z,14Z-eicosatetraenoyl)-sn-glycero-3-phosphate + CTP + H(+) = 1-hexadecanoyl-2-(5Z,8Z,11Z,14Z-eicosatetraenoyl)-sn-glycero-3-cytidine-5'-diphosphate + diphosphate [RHEA:45652]
  1-octadecanoyl-2-(9Z,12Z-octadecadienoyl)-sn-glycero-3-phosphate + CTP + H(+) = 1-octadecanoyl-2-(9Z,12Z-octadecadienoyl)-sn-glycero-3-cytidine-5'-diphosphate + diphosphate [RHEA:45660]
  1-octadecanoyl-2-(5Z,8Z,11Z,14Z-eicosatetraenoyl)-sn-glycero-3-phosphate + CTP + H(+) = 1-octadecanoyl-2-(5Z,8Z,11Z,14Z-eicosatetraenoyl)-sn-glycero-3-cytidine-5'-diphosphate + diphosphate [RHEA:45648]
  1-octadecanoyl-2-(9Z-octadecenoyl)-sn-glycero-3-phosphate + CTP + H(+) = 1-octadecanoyl-2-(9Z-octadecenoyl)-sn-glycero-3-cytidine-5'-diphosphate + diphosphate [RHEA:45664]
  1,2-di-(5Z,8Z,11Z,14Z)-eicosatetraenoyl-sn-glycero-3-phosphate + CTP + H(+) = 1,2-di-(5Z,8Z,11Z,14Z-eicosatetraenoyl)-sn-glycero-3-cytidine-5'-diphosphate + diphosphate [RHEA:45656]
  1-octadecanoyl-2-(4Z,7Z,10Z,13Z,16Z,19Z-docosahexaenoyl)-sn-glycero-3-phosphate + CTP + H(+) = 1-octadecanoyl-2-(4Z,7Z,10Z,13Z,16Z,19Z-docosahexaenoyl)-sn-glycero-3-cytidine-5'-diphosphate + diphosphate [RHEA:45668]
  1,2-di-(9Z,12Z-octadecadienoyl)-sn-glycero-3-phosphate + CTP + H(+) = 1,2-di-(9Z,12Z-octadecadienoyl)-sn-glycero-3-cytidine-5'-diphosphate + diphosphate [RHEA:45672]
Step 3 of 3: phosphatidate cytidylyltransferase (EC 2.7.7.41). Genes: cds2 (A0A672GVP4)
  a 1,2-diacyl-sn-glycero-3-phosphate + CTP + H(+) = a CDP-1,2-diacyl-sn-glycerol + diphosphate [RHEA:16229]
  1,2-di-(9Z-octadecenoyl)-sn-glycero-3-phosphate + CTP + H(+) = 1,2-di-(9Z-octadecenoyl)-sn-glycero-3-cytidine-5'-diphosphate + diphosphate [RHEA:45676]
  1-octadecanoyl-2-(9Z-octadecenoyl)-sn-glycero-3-phosphate + CTP + H(+) = 1-octadecanoyl-2-(9Z-octadecenoyl)-sn-glycero-3-cytidine-5'-diphosphate + diphosphate [RHEA:45664]
  1-octadecanoyl-2-(5Z,8Z,11Z,14Z-eicosatetraenoyl)-sn-glycero-3-phosphate + CTP + H(+) = 1-octadecanoyl-2-(5Z,8Z,11Z,14Z-eicosatetraenoyl)-sn-glycero-3-cytidine-5'-diphosphate + diphosphate [RHEA:45648]
  1-octadecanoyl-2-(4Z,7Z,10Z,13Z,16Z,19Z-docosahexaenoyl)-sn-glycero-3-phosphate + CTP + H(+) = 1-octadecanoyl-2-(4Z,7Z,10Z,13Z,16Z,19Z-docosahexaenoyl)-sn-glycero-3-cytidine-5'-diphosphate + diphosphate [RHEA:45668]
  1,2-di-(5Z,8Z,11Z,14Z)-eicosatetraenoyl-sn-glycero-3-phosphate + CTP + H(+) = 1,2-di-(5Z,8Z,11Z,14Z-eicosatetraenoyl)-sn-glycero-3-cytidine-5'-diphosphate + diphosphate [RHEA:45656]
  1,2-di-(9Z,12Z-octadecadienoyl)-sn-glycero-3-phosphate + CTP + H(+) = 1,2-di-(9Z,12Z-octadecadienoyl)-sn-glycero-3-cytidine-5'-diphosphate + diphosphate [RHEA:45672]
  1-hexadecanoyl-2-(5Z,8Z,11Z,14Z-eicosatetraenoyl)-sn-glycero-3-phosphate + CTP + H(+) = 1-hexadecanoyl-2-(5Z,8Z,11Z,14Z-eicosatetraenoyl)-sn-glycero-3-cytidine-5'-diphosphate + diphosphate [RHEA:45652]
  1-octadecanoyl-2-(9Z,12Z-octadecadienoyl)-sn-glycero-3-phosphate + CTP + H(+) = 1-octadecanoyl-2-(9Z,12Z-octadecadienoyl)-sn-glycero-3-cytidine-5'-diphosphate + diphosphate [RHEA:45660]
